Pathway: O-Antigen repeat unit biosynthesis - Franconibacter pulveris
KEGG pathway fpul00542
Organism: Franconibacter pulveris (Prokaryotes > Bacteria > Enterobacteria > Franconibacter)
Derived from the reference map by orthology, which does not show that the pathway is active here.
Class: Metabolism > Glycan biosynthesis and metabolism

Genes
  wecA (ACBV55_00745): (GenBank) UDP-N-acetylglucosamine--undecaprenyl-phosphate N-acetylglucosaminephosphotransferase [K02851; EC 2.7.8.33, 2.7.8.35]
